A KEGG organism pathway
Organism: Streptomyces rubrolavendulae (Prokaryotes > Bacteria > Actinomycetota > Streptomyces)
Genes are placed on KEGG's reference pathway by orthology. The organism may not use every step.

Reaction sequence 1
1. Ammonia => L-Glutamine. ATP + L-Glutamate + Ammonia <=> ADP + Orthophosphate + L-Glutamine (R00253, EC 6.3.1.2). Catalysed by glutamine synthetase: glnA2_1 (A4G23_00852), glnA (A4G23_01379), glnII (A4G23_01384), glnA2_2 (A4G23_01404).
2. L-Glutamine => Carbamoyl phosphate. 2 ATP + L-Glutamine + HCO3- + H2O <=> 2 ADP + Orthophosphate + L-Glutamate + Carbamoyl phosphate (R00575, EC 6.3.5.5). Catalysed by carbamoyl-phosphate synthase large subunit: carB (A4G23_00727); carbamoyl-phosphate synthase small subunit: carA (A4G23_00728).
3. Carbamoyl phosphate => L-Citrulline. Carbamoyl phosphate + L-Ornithine <=> Orthophosphate + L-Citrulline (R01398, EC 2.1.3.3). Catalysed by ornithine carbamoyltransferase: argF_2 (A4G23_04608).
4. L-Citrulline => N-(L-Arginino)succinate. ATP + L-Citrulline + L-Aspartate <=> AMP + Diphosphate + N-(L-Arginino)succinate (R01954, EC 6.3.4.5). Catalysed by argininosuccinate synthase: argG (A4G23_00814).
5. N-(L-Arginino)succinate => L-Arginine. N-(L-Arginino)succinate <=> Fumarate + L-Arginine (R01086, EC 4.3.2.1). Catalysed by argininosuccinate lyase: argH (A4G23_00813).
6. L-Arginine => CO2 + Ammonia. L-Arginine + 2 H2O <=> L-Ornithine + CO2 + 2 Ammonia (R13308, EC 3.5.3.27). Catalysed by arginine dihydrolase: A4G23_03529, A4G23_04556.

Reaction sequence 2
1. L-Glutamate => N-Acetyl-L-glutamate. Acetyl-CoA + L-Glutamate <=> CoA + N-Acetyl-L-glutamate (R00259, EC 2.3.1.1). Catalysed by amino-acid N-acetyltransferase: argA (A4G23_03130); glutamate N-acetyltransferase / amino-acid N-acetyltransferase: argJ (A4G23_00819); N-acetylglutamate synthase: A4G23_03747.
2. N-Acetyl-L-glutamate => N-Acetyl-L-glutamate 5-phosphate. ATP + N-Acetyl-L-glutamate <=> ADP + N-Acetyl-L-glutamate 5-phosphate (R02649, EC 2.7.2.8). Catalysed by acetylglutamate kinase: argB (A4G23_00818).
3. N-Acetyl-L-glutamate 5-phosphate => N-Acetyl-L-glutamate 5-semialdehyde. N-Acetyl-L-glutamate 5-semialdehyde + Orthophosphate + NADP+ <=> N-Acetyl-L-glutamate 5-phosphate + NADPH + H+ (R03443, EC 1.2.1.38). Catalysed by N-acetyl-gamma-glutamyl-phosphate reductase: argC (A4G23_00820).
4. N-Acetyl-L-glutamate 5-semialdehyde => N-Acetylornithine. N-Acetylornithine + 2-Oxoglutarate <=> N-Acetyl-L-glutamate 5-semialdehyde + L-Glutamate (R02283, EC 2.6.1.11). Catalysed by acetylornithine/N-succinyldiaminopimelate aminotransferase: argD_1 (A4G23_00817).
5. N-Acetylornithine <=> L-Ornithine. N-Acetylornithine + L-Glutamate <=> L-Ornithine + N-Acetyl-L-glutamate (R02282, EC 2.3.1.35). Catalysed by glutamate N-acetyltransferase / amino-acid N-acetyltransferase: argJ.

Further reactions
* L-Glutamate <=> Ammonia. L-Glutamate + NAD+ + H2O <=> 2-Oxoglutarate + Ammonia + NADH + H+ (R00243, EC 1.4.1.2). Catalysed by glutamate dehydrogenase: gdhB_1 (A4G23_02000).
* L-Glutamate <=> Ammonia. L-Glutamate + NADP+ + H2O <=> 2-Oxoglutarate + Ammonia + NADPH + H+ (R00248, EC 1.4.1.4). Catalysed by glutamate dehydrogenase (NADP+): gdhA (A4G23_05429).
* L-Arginine <=> L-Citrulline. L-Arginine + H2O <=> L-Citrulline + Ammonia (R00552, EC 3.5.3.6). Catalysed by arginine deiminase: arcA (A4G23_04607).
* L-Glutamine => Ammonia. L-Glutamine + H2O <=> L-Glutamate + Ammonia (R00256, EC 3.5.1.2, 6.3.5.5). Catalysed by glutaminase: glsA (A4G23_04760); carbamoyl-phosphate synthase large subunit: carB; carbamoyl-phosphate synthase small subunit: carA; phosphoribosylformylglycinamidine synthase subunit PurQ / glutaminase: purQ (A4G23_02624).
* Urea => Ammonia + HCO3-. Urea + 2 H2O <=> HCO3- + 2 Ammonia (R13420, EC 3.5.1.5). Catalysed by urease subunit alpha: ureC (A4G23_04086); urease subunit gamma/beta: ureA (A4G23_04085).
* 2-Oxoglutarate => L-Glutamate. L-Alanine + 2-Oxoglutarate <=> Pyruvate + L-Glutamate (R00258, EC 2.6.1.2). Catalysed by alanine-synthesizing transaminase: alaA_1 (A4G23_01179), alaA_2 (A4G23_03655).
* 2-Oxoglutarate => L-Glutamate. L-Aspartate + 2-Oxoglutarate <=> Oxaloacetate + L-Glutamate (R00355, EC 2.6.1.1). Catalysed by aspartate aminotransferase: A4G23_03312; aspartate aminotransferase: tyrB (A4G23_04927).

Compounds on the reference map, across all species
CO2; Ammonia; L-Glutamate; 2-Oxoglutarate; L-Aspartate; L-Arginine; L-Glutamine; L-Ornithine; Urea; Fumarate; Carbamoyl phosphate; HCO3-; L-Citrulline; N-Acetylornithine; N-Acetyl-L-glutamate; Urea-1-carboxylate; N-Acetyl-L-glutamate 5-semialdehyde; N-(L-Arginino)succinate; N-Acetyl-L-glutamate 5-phosphate; N-Acetyl-L-citrulline; LysW-L-glutamate; LysW-L-glutamyl 5-phosphate; LysW-L-glutamate 5-semialdehyde; LysW-L-ornithine

The pathway described above: Arginine biosynthesis - Streptomyces rubrolavendulae
KEGG pathway srn00220
Class: Metabolism > Amino acid metabolism

Modules complete in this genome
* Ornithine biosynthesis, glutamate => ornithine (M00028)
* Arginine biosynthesis, ornithine => arginine (M00844)
* Ornithine-ammonia cycle (M00978)

Related pathways
* Citrate cycle (TCA cycle); Pyrimidine metabolism; Alanine, aspartate and glutamate metabolism; Arginine and proline metabolism; D-Amino acid metabolism; Nitrogen metabolism
